# Lysine degradation - Caproiciproducens sp. NJN-50
KEGG pathway capr00310
Organism: Caproiciproducens sp. NJN-50 (Prokaryotes > Bacteria > Clostridia > Caproiciproducens)
The steps and any description are KEGG's general ones. This genome's genes are matched to them by orthology.
Only part of this genome's gene assignments is listed here.
Class: Metabolism > Amino acid metabolism

## Reactions
- Acetoacetyl-CoA => Acetyl-CoA. 2 Acetyl-CoA <=> CoA + Acetoacetyl-CoA (R00238, EC 2.3.1.9). Catalysed by acetyl-CoA C-acetyltransferase: EQM14_03075, EQM14_06420, EQM14_12285.
- Enzyme N6-(dihydrolipoyl)lysine => Enzyme N6-(lipoyl)lysine. Enzyme N6-(dihydrolipoyl)lysine + NAD+ <=> Enzyme N6-(lipoyl)lysine + NADH + H+ (R07618, EC 1.8.1.4). Catalysed by dihydrolipoyl dehydrogenase: lpdA (EQM14_04875).
- L-Lysine <=> (3S)-3,6-Diaminohexanoate (R00461, EC 5.4.3.2). Catalysed by lysine 2,3-aminomutase: EQM14_05765.
- D-Lysine <=> 6-Amino-2-oxohexanoate. D-Lysine + 2-Oxo acid <=> 6-Amino-2-oxohexanoate + D-Amino acid (R02851, EC 2.6.1.21). Catalysed by D-alanine transaminase: EQM14_04930.
- 4-Trimethylammoniobutanal => 4-Trimethylammoniobutanoate. 4-Trimethylammoniobutanal + NAD+ + H2O <=> 4-Trimethylammoniobutanoate + NADH + H+ (R03283, EC 1.2.1.3). Catalysed by aldehyde dehydrogenase (NAD+): EQM14_03370, EQM14_09465.
